Carbon fixation in photosynthetic organisms - Actinoplanes oblitus
KEGG pathway aou00710
Organism: Actinoplanes oblitus (Prokaryotes > Bacteria > Actinomycetota > Actinoplanes)
Genes are placed on KEGG's reference pathway by orthology. The organism may not use every step.
Only part of this genome's gene assignments is listed here.
Class: Metabolism > Energy metabolism

CAM (Crassulacean acid metabolism), dark (module M00168, complete in this genome)
(1) Phosphoenolpyruvate + CO2 => Oxaloacetate. Orthophosphate + Oxaloacetate <=> H2O + Phosphoenolpyruvate + CO2 (R00345, EC 4.1.1.31). Catalysed by phosphoenolpyruvate carboxylase: ppc (ACTOB_000760).
(2) Oxaloacetate => (S)-Malate. (S)-Malate + NAD+ <=> Oxaloacetate + NADH + H+ (R00342, EC 1.1.1.37). Catalysed by malate dehydrogenase: ACTOB_002384.

Reductive pentose phosphate cycle (Calvin cycle) (module M00165, partly present)
(1) CO2 + D-Ribulose 1,5-bisphosphate => 3-Phospho-D-glycerate. Reaction R00024.
(2) 3-Phospho-D-glycerate => 3-Phospho-D-glyceroyl phosphate. ATP + 3-Phospho-D-glycerate <=> ADP + 3-Phospho-D-glyceroyl phosphate (R01512, EC 2.7.2.3). Catalysed by phosphoglycerate kinase: ACTOB_001815.
(3) 3-Phospho-D-glyceroyl phosphate => D-Glyceraldehyde 3-phosphate. D-Glyceraldehyde 3-phosphate + Orthophosphate + NAD+ <=> 3-Phospho-D-glyceroyl phosphate + NADH + H+ (R01061, EC 1.2.1.12). Catalysed by glyceraldehyde 3-phosphate dehydrogenase (phosphorylating): ACTOB_001516, gap (ACTOB_001814), gap (ACTOB_004915), gap (ACTOB_005927).
(4) D-Glyceraldehyde 3-phosphate <=> Glycerone phosphate (R01015, EC 5.3.1.1). Catalysed by triosephosphate isomerase (TIM): tpiA (ACTOB_001816).
(5) D-Glyceraldehyde 3-phosphate + Glycerone phosphate => D-Fructose 1,6-bisphosphate. D-Fructose 1,6-bisphosphate <=> Glycerone phosphate + D-Glyceraldehyde 3-phosphate (R01068, EC 4.1.2.13). Catalysed by fructose-bisphosphate aldolase, class II: fbaA (ACTOB_000105), ACTOB_003996.
(6) D-Fructose 1,6-bisphosphate => D-Fructose 6-phosphate. D-Fructose 1,6-bisphosphate + H2O <=> D-Fructose 6-phosphate + Orthophosphate (R00762, EC 3.1.3.11). Catalysed by fructose-1,6-bisphosphatase II: glpX (ACTOB_008038).
(7) D-Fructose 6-phosphate + D-Glyceraldehyde 3-phosphate <=> D-Erythrose 4-phosphate + D-Xylulose 5-phosphate (R01067, EC 2.2.1.1). Catalysed by transketolase: tkt (ACTOB_001824), ACTOB_008655.
(8) D-Erythrose 4-phosphate + Glycerone phosphate => Sedoheptulose 1,7-bisphosphate. Sedoheptulose 1,7-bisphosphate <=> Glycerone phosphate + D-Erythrose 4-phosphate (R01829, EC 4.1.2.13). Catalysed by fructose-bisphosphate aldolase, class II: fbaA, ACTOB_003996.
(9) From the product of step 7: D-Erythrose 4-phosphate + D-Fructose 6-phosphate => Sedoheptulose 7-phosphate + D-Glyceraldehyde 3-phosphate. Sedoheptulose 7-phosphate + D-Glyceraldehyde 3-phosphate <=> D-Erythrose 4-phosphate + D-Fructose 6-phosphate (R08575, EC 2.2.1.2). Catalysed by transaldolase: tal (ACTOB_001823).
(10) From the product of step 8: Sedoheptulose 1,7-bisphosphate => Sedoheptulose 7-phosphate. Reaction R01845.
(11) Sedoheptulose 7-phosphate + D-Glyceraldehyde 3-phosphate <=> D-Ribose 5-phosphate + D-Xylulose 5-phosphate (R01641, EC 2.2.1.1). Catalysed by transketolase: tkt, ACTOB_008655.
(12) D-Ribose 5-phosphate <=> D-Ribulose 5-phosphate (R01056, EC 5.3.1.6). Catalysed by ribose 5-phosphate isomerase A: rpiA (ACTOB_001160).
(13) From the product of step 11: D-Xylulose 5-phosphate => D-Ribulose 5-phosphate. D-Ribulose 5-phosphate <=> D-Xylulose 5-phosphate (R01529, EC 5.1.3.1). Catalysed by ribulose-phosphate 3-epimerase: rpe (ACTOB_006727).
(14) D-Ribulose 5-phosphate => D-Ribulose 1,5-bisphosphate. Reaction R01523.

Further reactions
- Pyruvate => Phosphoenolpyruvate. ATP + Pyruvate + Orthophosphate <=> AMP + Phosphoenolpyruvate + Diphosphate (R00206, EC 2.7.9.1). Catalysed by pyruvate, orthophosphate dikinase: ppdK (ACTOB_002599), ppdK (ACTOB_004900).

Modules complete in this genome
- CAM (Crassulacean acid metabolism), dark (M00168)
